A KEGG organism pathway
Organism: Desulfomicrobium baculatum (Prokaryotes > Bacteria > Thermodesulfobacteriota > Desulfomicrobium)
The steps and any description are KEGG's general ones. This genome's genes are matched to them by orthology.

Reaction sequence 1
(1) Acetyl-CoA <=> Acetyl phosphate. Acetyl-CoA + Orthophosphate <=> CoA + Acetyl phosphate (R00230, EC 2.3.1.8). Catalysed by phosphate acetyltransferase: Dbac_1048.
(2) Acetyl phosphate <=> Acetate. ATP + Acetate <=> ADP + Acetyl phosphate (R00315, EC 2.7.2.1). Catalysed by acetate kinase: Dbac_1049.

Reaction sequence 2 (genes listed for only part of it)
(1) Acetyl-CoA => Pyruvate. 2 Reduced ferredoxin + Acetyl-CoA + CO2 + 2 H+ <=> 2 Oxidized ferredoxin + Pyruvate + CoA (R01196, EC 1.2.7.1, 1.2.7.11). Catalysed by 2-oxoglutarate/2-oxoacid ferredoxin oxidoreductase subunit alpha: Dbac_0088, Dbac_0188, Dbac_2721; 2-oxoglutarate/2-oxoacid ferredoxin oxidoreductase subunit beta: Dbac_0089, Dbac_0189, Dbac_2722; pyruvate-ferredoxin/flavodoxin oxidoreductase: Dbac_1044. Alternatively: Pyruvate + CoA + Oxidized flavodoxin <=> Acetyl-CoA + CO2 + Reduced flavodoxin (R10866, EC 1.2.8.1). Catalysed by pyruvate-ferredoxin/flavodoxin oxidoreductase: Dbac_1044.
(2) Pyruvate => Phosphoenolpyruvate. ATP + Pyruvate + H2O <=> AMP + Phosphoenolpyruvate + Orthophosphate (R00199, EC 2.7.9.2). Catalysed by pyruvate, water dikinase: Dbac_0212, Dbac_0874, Dbac_1886, Dbac_1988, Dbac_2044, Dbac_2045.
(3) Phosphoenolpyruvate => Oxaloacetate. Reaction R00345. No gene is listed for this step.
- Alternative to steps 2-3: Pyruvate => Oxaloacetate. ATP + Pyruvate + HCO3- <=> ADP + Orthophosphate + Oxaloacetate (R00344, EC 6.4.1.1). Catalysed by pyruvate carboxylase: Dbac_0873, Dbac_2160.
(4) Oxaloacetate => (S)-Malate. Reaction R00342. No gene is listed for this step.
(5) (S)-Malate <=> Fumarate. (S)-Malate <=> Fumarate + H2O (R01082, EC 4.2.1.2). Catalysed by fumarate hydratase subunit alpha: Dbac_3063; fumarate hydratase subunit beta: Dbac_3062; fumarate hydratase, class II: Dbac_0083.
(6) Fumarate <=> Succinate. Quinone + Succinate <=> Hydroquinone + Fumarate (R02164, EC 1.3.5.1). Catalysed by succinate dehydrogenase flavoprotein subunit: Dbac_3065; succinate dehydrogenase iron-sulfur subunit: Dbac_3064; succinate dehydrogenase subunit C: Dbac_3066.
(7) Succinate => Succinyl-CoA. ATP + Succinate + CoA <=> ADP + Orthophosphate + Succinyl-CoA (R00405, EC 6.2.1.5). Catalysed by succinyl-CoA synthetase alpha subunit: Dbac_1836.
(8) Succinyl-CoA => 2-Oxoglutarate. 2 Reduced ferredoxin + Succinyl-CoA + CO2 + 2 H+ <=> 2 Oxidized ferredoxin + 2-Oxoglutarate + CoA (R01197, EC 1.2.7.11, 1.2.7.3). Catalysed by 2-oxoglutarate/2-oxoacid ferredoxin oxidoreductase subunit alpha: Dbac_0088, Dbac_0188, Dbac_2721; 2-oxoglutarate/2-oxoacid ferredoxin oxidoreductase subunit beta: Dbac_0089, Dbac_0189, Dbac_2722; 2-oxoglutarate ferredoxin oxidoreductase subunit delta: Dbac_0087, Dbac_2720; 2-oxoglutarate ferredoxin oxidoreductase subunit gamma: Dbac_0090, Dbac_2723.
(9) 2-Oxoglutarate => Isocitrate. Isocitrate + NADP+ <=> 2-Oxoglutarate + CO2 + NADPH + H+ (R00267, EC 1.1.1.42). Catalysed by isocitrate dehydrogenase: Dbac_1985.
(10) Isocitrate => cis-Aconitate. Reaction R01900. No gene is listed for this step.
(11) cis-Aconitate => Citrate. Reaction R01325. No gene is listed for this step.
(12) Citrate => (3S)-Citryl-CoA. Reaction R01322. No gene is listed for this step.
(13) (3S)-Citryl-CoA => Oxaloacetate + Acetyl-CoA. Reaction R00354. No gene is listed for this step.

Reaction sequence 3 (genes listed for only part of it)
(1) CO2 => CO. CO + H2O + 2 Oxidized ferredoxin <=> CO2 + 2 Reduced ferredoxin + 2 H+ (R07157, EC 1.2.7.4). Catalysed by anaerobic carbon-monoxide dehydrogenase iron sulfur subunit: Dbac_2008; anaerobic carbon-monoxide dehydrogenase catalytic subunit: Dbac_0934.
(2) From the substrate of step 1: CO2 => Formate. Formate + NADP+ <=> CO2 + NADPH + H+ (R00134, EC 1.17.1.10). Catalysed by formate dehydrogenase (NADP+) alpha subunit: Dbac_0167.
(3) Formate + Tetrahydrofolate => 10-Formyltetrahydrofolate. Tetrahydrofolate + Formate + ATP <=> ADP + Orthophosphate + 10-Formyltetrahydrofolate (R00943, EC 6.3.4.3). Catalysed by formate--tetrahydrofolate ligase: Dbac_3185.
(4) 10-Formyltetrahydrofolate => 5,10-Methenyltetrahydrofolate. 5,10-Methenyltetrahydrofolate + H2O <=> 10-Formyltetrahydrofolate + H+ (R01655, EC 3.5.4.9). Catalysed by methylenetetrahydrofolate dehydrogenase (NADP+) / methenyltetrahydrofolate cyclohydrolase: Dbac_3223.
(5) 5,10-Methenyltetrahydrofolate => 5,10-Methylenetetrahydrofolate. 5,10-Methylenetetrahydrofolate + NADP+ <=> 5,10-Methenyltetrahydrofolate + NADPH (R01220, EC 1.5.1.5). Catalysed by methylenetetrahydrofolate dehydrogenase (NADP+) / methenyltetrahydrofolate cyclohydrolase: Dbac_3223.
(6) 5,10-Methylenetetrahydrofolate => 5-Methyltetrahydrofolate. 5-Methyltetrahydrofolate + NAD+ <=> 5,10-Methylenetetrahydrofolate + NADH + H+ (R07168, EC 1.5.1.54). Catalysed by methylenetetrahydrofolate reductase (NADH): Dbac_1758.
(7) CO + 5-Methyltetrahydrofolate => Tetrahydrofolate + Acetyl-CoA. Reaction R02289 then R08433 or R10243. No gene is listed for this step.

Further reactions
- Acetyl-CoA => Malonyl-CoA. ATP + Acetyl-CoA + HCO3- <=> ADP + Orthophosphate + Malonyl-CoA (R00742, EC 6.4.1.2). Catalysed by acetyl-CoA carboxylase carboxyl transferase subunit alpha: Dbac_0322.
- Acetate => Acetyl-CoA. ATP + Acetate + CoA <=> AMP + Diphosphate + Acetyl-CoA (R00235, EC 6.2.1.1). Catalysed by acetyl-CoA synthetase: Dbac_0109, Dbac_1478, Dbac_3166.

Compounds on the reference map, across all species
CO2; Pyruvate; Acetyl-CoA; 2-Oxoglutarate; Acetate; Oxaloacetate; Succinate; Glyoxylate; Formate; Phosphoenolpyruvate; Malonyl-CoA; Succinyl-CoA; Propanoyl-CoA; Tetrahydrofolate; Fumarate; 5,10-Methylenetetrahydrofolate; (S)-Malate; Citrate; 3-Oxopropanoate; Acetyl phosphate; Succinate semialdehyde; 10-Formyltetrahydrofolate; CO; HCO3-; Isocitrate; Acetoacetyl-CoA; cis-Aconitate; 5-Methyltetrahydrofolate; 5,10-Methenyltetrahydrofolate; (3S)-Citryl-CoA; (S)-Methylmalonyl-CoA; Crotonoyl-CoA; Propenoyl-CoA; 4-Hydroxybutanoic acid; (3S)-Citramalyl-CoA; 3-Hydroxypropanoate; (S)-3-Hydroxybutanoyl-CoA; (R)-Methylmalonyl-CoA; L-Malyl-CoA; 3-Hydroxypropionyl-CoA; L-erythro-3-Methylmalyl-CoA; 2-Methylfumaryl-CoA; 4-Hydroxybutyryl-CoA; 3-Methylfumaryl-CoA

Name of this pathway: Carbon fixation pathways in prokaryotes - Desulfomicrobium baculatum
KEGG pathway dba00720
Class: Metabolism > Energy metabolism

Carbon fixation is an important pathway for autotrophs living in various environments. Plants and cyanobacteria fix CO2 as organic compounds using solar energy mainly by the reductive pentose phosphate cycle (also called Calvin cycle, Calvin-Benson cycle, or Calvin-Benson-Bassham cycle). There are, at least, five additional carbon fixation pathways known to exist in autotrophic bacteria and archaea, which differ in reducing compounds, energy source, and oxygen sensitivity of enzymes. (i) The reductive citric acid cycle (Arnon-Buchanan cycle) is found in microaerophiles and anaerobes, such as green sulfur bacteria. In one complete turn of this cycle, four molecules of CO2 are fixed by the enzymes that are sensitive to oxygen, resulting in the production of one molecule of oxaloacetate, which is itself an intermediate of the cycle. (ii) The reductive acetyl-CoA pathway (Wood-Ljungdahl pathway) is found in strictly anaerobic bacteria and archaea (Proteobacteria, Planctomycetes, Spirochaetes, and Euryarchaeota), some of which are methane-forming. A bifunctional enzyme, carbon monoxide dehydrogenase/acetyl-CoA synthase, catalyzes the reactions from CO2 to CO and from CO2 to a methyl group, and then to generate acetyl-CoA. (iii) The 3-hydroxypropionate bicycle is found in some green non-sulphur bacteria of the family Chloroflexaceae. In one complete turn of this bicycle, three molecules of bicarbonate are converted into one molecule of pyruvate. In addition, this bicycle provides the secondary benefit of useful intermediates for biosynthesis: acetyl-CoA, glyoxylate, and succinyl-CoA. (iv) The hydroxypropionate-hydroxybutyrate cycle is found in aerobic Crenarchaeota, Acidianus, Metallosphaera, and Sulfolobales. Some of the intermediates and the carboxylation reactions are the same as in the 3-hydroxypropionate bicycle. One complete turn of this cycle generates two molecules of acetyl-CoA, one of which is reutilized in the the cycle and the other is removed for cell material biosynthesis. (v) The dicarboxylate-hydroxybutyrate cycle was named after its intermediates: succinate (a kind of dicarboxylate) and hydroxybutyrate. This cycle has been found only in Ignicoccus hospitals, a strictly anaerobic hyperthermophilic archaea. Recent genome study suggests that this cycle may exist in Desulfurococcales (to which Ignicoccus belongs) and Thermoproteales (a taxon close to the origin of archaea). The first half of the cycle, from acetyl-CoA to succinate-CoA, corresponds to the reductive citric acid cycle and the latter half of the cycle, from succinate-CoA to two molecules of acetyl-CoA, corresponds to the hydroxypropionate-hydroxybutyrate cycle.

Modules complete in this genome
- Phosphate acetyltransferase-acetate kinase pathway, acetyl-CoA => acetate (M00579)

Related pathways
- Carbon fixation by Calvin cycle
